ecHepG2 (ecModels, ecHepG2): Metabolism of xenobiotics by cytochrome P450 (part 1 of 2)
Organism: Homo sapiens
378 reactions and 50 genes.

1. (arm) (arm_HMR_6992)
   benzo[a]pyrene + H+ + NADPH + O2 => pmet_HMR_6992  (cytosol)
   Genes: CYP3A5 or CYP1A1 or CYP3A7

2. (No1) (HMR_6992No1)
   2.1786e-05 prot_P20815 [extracellular] + pmet_HMR_6992 [cytosol] => benzo[a]pyrene-9,10-oxide [cytosol] + H2O [cytosol] + NADP+ [cytosol]
   Genes: CYP3A5

3. HMR_6997
   benzo[a]pyrene-9,10-oxide => 9-hydroxybenzo[a]pyrene  (cytosol)

4. (arm) (arm_HMR_7000)
   9-hydroxybenzo[a]pyrene + H+ + NADPH + O2 => pmet_HMR_7000  (cytosol)
   Genes: CYP3A5 or CYP1A1 or CYP3A7

5. (No1) (HMR_7000No1)
   2.1786e-05 prot_P20815 [extracellular] + pmet_HMR_7000 [cytosol] => 9-hydroxybenzo[a]pyrene-4,5-oxide [cytosol] + H2O [cytosol] + NADP+ [cytosol]
   Genes: CYP3A5

6. (No2) (HMR_7000No2)
   2.1786e-05 prot_P04798 [extracellular] + pmet_HMR_7000 [cytosol] => 9-hydroxybenzo[a]pyrene-4,5-oxide [cytosol] + H2O [cytosol] + NADP+ [cytosol]
   Genes: CYP1A1

7. (No3) (HMR_7000No3)
   2.1786e-05 prot_P24462 [extracellular] + pmet_HMR_7000 [cytosol] => 9-hydroxybenzo[a]pyrene-4,5-oxide [cytosol] + H2O [cytosol] + NADP+ [cytosol]
   Genes: CYP3A7

8. (No2) (HMR_6992No2)
   2.1786e-05 prot_P04798 [extracellular] + pmet_HMR_6992 [cytosol] => benzo[a]pyrene-9,10-oxide [cytosol] + H2O [cytosol] + NADP+ [cytosol]
   Genes: CYP1A1

9. (No3) (HMR_6992No3)
   2.1786e-05 prot_P24462 [extracellular] + pmet_HMR_6992 [cytosol] => benzo[a]pyrene-9,10-oxide [cytosol] + H2O [cytosol] + NADP+ [cytosol]
   Genes: CYP3A7

10. (arm) (arm_HMR_6993)
   benzo[a]pyrene + H+ + NADPH + O2 => pmet_HMR_6993  (cytosol)
   Genes: CYP3A5 or CYP1A1 or CYP3A7

11. (No1) (HMR_6993No1)
   2.1786e-05 prot_P20815 [extracellular] + pmet_HMR_6993 [cytosol] => benzo[a]pyrene-7,8-oxide [cytosol] + H2O [cytosol] + NADP+ [cytosol]
   Genes: CYP3A5

12. (No1) (HMR_6996No1)
   benzo[a]pyrene-7,8-oxide [cytosol] + H2O [cytosol] + 0.00020745 prot_P07099 [extracellular] => benzo[a]pyrene-7,8-diol [cytosol]
   Genes: EPHX1

13. (arm) (arm_HMR_6998)
   benzo[a]pyrene-7,8-diol + GSH => pmet_HMR_6998  (cytosol)
   Genes: MGST1 or GSTO2 or MGST2 or GSTM1 or GSTM3 or MGST3 or GSTO1 or GSTM4 or GSTA4 or GSTT1 or GSTK1 or GSTM2 or GSTA1 or GSTA2

14. (No1) (HMR_6998No1)
   2.0276e-07 prot_P10620 [extracellular] + pmet_HMR_6998 [cytosol] => 7,8-dihydro-7-hydroxy-8-S-glutathionyl-benzo[a]pyrene [cytosol] + H2O [cytosol]
   Genes: MGST1

15. (No2) (HMR_6998No2)
   2.0276e-07 prot_Q9H4Y5 [extracellular] + pmet_HMR_6998 [cytosol] => 7,8-dihydro-7-hydroxy-8-S-glutathionyl-benzo[a]pyrene [cytosol] + H2O [cytosol]
   Genes: GSTO2

16. (No3) (HMR_6998No3)
   2.0276e-07 prot_Q99735 [extracellular] + pmet_HMR_6998 [cytosol] => 7,8-dihydro-7-hydroxy-8-S-glutathionyl-benzo[a]pyrene [cytosol] + H2O [cytosol]
   Genes: MGST2

17. (No4) (HMR_6998No4)
   2.0276e-07 prot_P09488 [extracellular] + pmet_HMR_6998 [cytosol] => 7,8-dihydro-7-hydroxy-8-S-glutathionyl-benzo[a]pyrene [cytosol] + H2O [cytosol]
   Genes: GSTM1

18. (No5) (HMR_6998No5)
   2.0276e-07 prot_P21266 [extracellular] + pmet_HMR_6998 [cytosol] => 7,8-dihydro-7-hydroxy-8-S-glutathionyl-benzo[a]pyrene [cytosol] + H2O [cytosol]
   Genes: GSTM3

19. (No6) (HMR_6998No6)
   2.0276e-07 prot_O14880 [extracellular] + pmet_HMR_6998 [cytosol] => 7,8-dihydro-7-hydroxy-8-S-glutathionyl-benzo[a]pyrene [cytosol] + H2O [cytosol]
   Genes: MGST3

20. (No7) (HMR_6998No7)
   2.0276e-07 prot_P78417 [extracellular] + pmet_HMR_6998 [cytosol] => 7,8-dihydro-7-hydroxy-8-S-glutathionyl-benzo[a]pyrene [cytosol] + H2O [cytosol]
   Genes: GSTO1

21. (No8) (HMR_6998No8)
   2.0276e-07 prot_Q03013 [extracellular] + pmet_HMR_6998 [cytosol] => 7,8-dihydro-7-hydroxy-8-S-glutathionyl-benzo[a]pyrene [cytosol] + H2O [cytosol]
   Genes: GSTM4

22. (No9) (HMR_6998No9)
   2.0276e-07 prot_O15217 [extracellular] + pmet_HMR_6998 [cytosol] => 7,8-dihydro-7-hydroxy-8-S-glutathionyl-benzo[a]pyrene [cytosol] + H2O [cytosol]
   Genes: GSTA4

23. (No10) (HMR_6998No10)
   2.0276e-07 prot_Q9Y2Q3 [extracellular] + pmet_HMR_6998 [cytosol] => 7,8-dihydro-7-hydroxy-8-S-glutathionyl-benzo[a]pyrene [cytosol] + H2O [cytosol]
   Genes: GSTK1

24. (No11) (HMR_6998No11)
   2.0276e-07 prot_P28161 [extracellular] + pmet_HMR_6998 [cytosol] => 7,8-dihydro-7-hydroxy-8-S-glutathionyl-benzo[a]pyrene [cytosol] + H2O [cytosol]
   Genes: GSTM2

25. (No12) (HMR_6998No12)
   2.0276e-07 prot_P08263 [extracellular] + pmet_HMR_6998 [cytosol] => 7,8-dihydro-7-hydroxy-8-S-glutathionyl-benzo[a]pyrene [cytosol] + H2O [cytosol]
   Genes: GSTA1

26. (No13) (HMR_6998No13)
   2.0276e-07 prot_P09210 [extracellular] + pmet_HMR_6998 [cytosol] => 7,8-dihydro-7-hydroxy-8-S-glutathionyl-benzo[a]pyrene [cytosol] + H2O [cytosol]
   Genes: GSTA2

27. (arm) (arm_HMR_6999)
   benzo[a]pyrene-7,8-diol + H+ + NADPH + O2 => pmet_HMR_6999  (cytosol)
   Genes: CYP3A5 or CYP1A1 or CYP3A7

28. (No1) (HMR_6999No1)
   2.1786e-05 prot_P20815 [extracellular] + pmet_HMR_6999 [cytosol] => benzo[a]pyrene-7,8-dihydrodiol-9,10-oxide [cytosol] + H2O [cytosol] + NADP+ [cytosol]
   Genes: CYP3A5

29. (No2) (HMR_6999No2)
   2.1786e-05 prot_P04798 [extracellular] + pmet_HMR_6999 [cytosol] => benzo[a]pyrene-7,8-dihydrodiol-9,10-oxide [cytosol] + H2O [cytosol] + NADP+ [cytosol]
   Genes: CYP1A1

30. (No3) (HMR_6999No3)
   2.1786e-05 prot_P24462 [extracellular] + pmet_HMR_6999 [cytosol] => benzo[a]pyrene-7,8-dihydrodiol-9,10-oxide [cytosol] + H2O [cytosol] + NADP+ [cytosol]
   Genes: CYP3A7

31. (reversible) (No1) (HMR_6996_REVNo1)
   benzo[a]pyrene-7,8-diol [cytosol] + 0.00020745 prot_P07099 [extracellular] => benzo[a]pyrene-7,8-oxide [cytosol] + H2O [cytosol]
   Genes: EPHX1

32. (No2) (HMR_6993No2)
   2.1786e-05 prot_P04798 [extracellular] + pmet_HMR_6993 [cytosol] => benzo[a]pyrene-7,8-oxide [cytosol] + H2O [cytosol] + NADP+ [cytosol]
   Genes: CYP1A1

33. (No3) (HMR_6993No3)
   2.1786e-05 prot_P24462 [extracellular] + pmet_HMR_6993 [cytosol] => benzo[a]pyrene-7,8-oxide [cytosol] + H2O [cytosol] + NADP+ [cytosol]
   Genes: CYP3A7

34. (arm) (arm_HMR_6994)
   benzo[a]pyrene + H+ + NADPH + O2 => pmet_HMR_6994  (cytosol)
   Genes: CYP3A5 or CYP1A1 or CYP3A7

35. (No1) (HMR_6994No1)
   2.1786e-05 prot_P20815 [extracellular] + pmet_HMR_6994 [cytosol] => benzo[a]pyrene-4,5-oxide [cytosol] + H2O [cytosol] + NADP+ [cytosol]
   Genes: CYP3A5

36. (reversible) (arm) (arm_HMR_6995_REV)
   benzo[a]pyrene-4,5-oxide + GSH => pmet_HMR_6995_REV  (cytosol)
   Genes: MGST1 or GSTO2 or MGST2 or GSTM1 or GSTM3 or MGST3 or GSTO1 or GSTM4 or GSTA4 or GSTT1 or GSTK1 or GSTM2 or GSTA1 or GSTA2

37. (reversible) (No1) (HMR_6995_REVNo1)
   2.0276e-07 prot_P10620 [extracellular] + pmet_HMR_6995_REV [cytosol] => 4,5-dihydro-4-hydroxy-5-S-glutathionyl-benzo[a]pyrene [cytosol]
   Genes: MGST1

38. (arm) (arm_HMR_6995)
   4,5-dihydro-4-hydroxy-5-S-glutathionyl-benzo[a]pyrene => pmet_HMR_6995  (cytosol)
   Genes: MGST1 or GSTO2 or MGST2 or GSTM1 or GSTM3 or MGST3 or GSTO1 or GSTM4 or GSTA4 or GSTT1 or GSTK1 or GSTM2 or GSTA1 or GSTA2

39. (No1) (HMR_6995No1)
   2.8935e-08 prot_P10620 [extracellular] + pmet_HMR_6995 [cytosol] => benzo[a]pyrene-4,5-oxide [cytosol] + GSH [cytosol]
   Genes: MGST1

40. (arm) (arm_HMR_7003)
   (1R,2S)-naphthalene 1,2-oxide + GSH => pmet_HMR_7003  (cytosol)
   Genes: MGST1 or GSTO2 or MGST2 or GSTM1 or GSTM3 or MGST3 or GSTO1 or GSTM4 or GSTA4 or GSTT1 or GSTK1 or GSTM2 or GSTA1 or GSTA2

41. (No1) (HMR_7003No1)
   2.0276e-07 prot_P10620 [extracellular] + pmet_HMR_7003 [cytosol] => (1R)-hydroxy-(2R)-glutathionyl-1,2-dihydronaphthalene [cytosol]
   Genes: MGST1

42. (No2) (HMR_7003No2)
   2.0276e-07 prot_Q9H4Y5 [extracellular] + pmet_HMR_7003 [cytosol] => (1R)-hydroxy-(2R)-glutathionyl-1,2-dihydronaphthalene [cytosol]
   Genes: GSTO2

43. (No3) (HMR_7003No3)
   2.0276e-07 prot_Q99735 [extracellular] + pmet_HMR_7003 [cytosol] => (1R)-hydroxy-(2R)-glutathionyl-1,2-dihydronaphthalene [cytosol]
   Genes: MGST2

44. (No4) (HMR_7003No4)
   2.0276e-07 prot_P09488 [extracellular] + pmet_HMR_7003 [cytosol] => (1R)-hydroxy-(2R)-glutathionyl-1,2-dihydronaphthalene [cytosol]
   Genes: GSTM1

45. (No5) (HMR_7003No5)
   2.0276e-07 prot_P21266 [extracellular] + pmet_HMR_7003 [cytosol] => (1R)-hydroxy-(2R)-glutathionyl-1,2-dihydronaphthalene [cytosol]
   Genes: GSTM3

46. (No6) (HMR_7003No6)
   2.0276e-07 prot_O14880 [extracellular] + pmet_HMR_7003 [cytosol] => (1R)-hydroxy-(2R)-glutathionyl-1,2-dihydronaphthalene [cytosol]
   Genes: MGST3

47. (No7) (HMR_7003No7)
   2.0276e-07 prot_P78417 [extracellular] + pmet_HMR_7003 [cytosol] => (1R)-hydroxy-(2R)-glutathionyl-1,2-dihydronaphthalene [cytosol]
   Genes: GSTO1

48. (No8) (HMR_7003No8)
   2.0276e-07 prot_Q03013 [extracellular] + pmet_HMR_7003 [cytosol] => (1R)-hydroxy-(2R)-glutathionyl-1,2-dihydronaphthalene [cytosol]
   Genes: GSTM4

49. (No9) (HMR_7003No9)
   2.0276e-07 prot_O15217 [extracellular] + pmet_HMR_7003 [cytosol] => (1R)-hydroxy-(2R)-glutathionyl-1,2-dihydronaphthalene [cytosol]
   Genes: GSTA4

50. (No10) (HMR_7003No10)
   2.0276e-07 prot_Q9Y2Q3 [extracellular] + pmet_HMR_7003 [cytosol] => (1R)-hydroxy-(2R)-glutathionyl-1,2-dihydronaphthalene [cytosol]
   Genes: GSTK1

51. (No11) (HMR_7003No11)
   2.0276e-07 prot_P28161 [extracellular] + pmet_HMR_7003 [cytosol] => (1R)-hydroxy-(2R)-glutathionyl-1,2-dihydronaphthalene [cytosol]
   Genes: GSTM2

52. (No12) (HMR_7003No12)
   2.0276e-07 prot_P08263 [extracellular] + pmet_HMR_7003 [cytosol] => (1R)-hydroxy-(2R)-glutathionyl-1,2-dihydronaphthalene [cytosol]
   Genes: GSTA1

53. (No13) (HMR_7003No13)
   2.0276e-07 prot_P09210 [extracellular] + pmet_HMR_7003 [cytosol] => (1R)-hydroxy-(2R)-glutathionyl-1,2-dihydronaphthalene [cytosol]
   Genes: GSTA2

54. (arm) (arm_HMR_7013)
   (1S,2R)-naphthalene 1,2-oxide + GSH => pmet_HMR_7013  (cytosol)
   Genes: MGST1 or GSTO2 or MGST2 or GSTM1 or GSTM3 or MGST3 or GSTO1 or GSTM4 or GSTA4 or GSTT1 or GSTK1 or GSTM2 or GSTA1 or GSTA2

55. (No1) (HMR_7013No1)
   2.0276e-07 prot_P10620 [extracellular] + pmet_HMR_7013 [cytosol] => (1S)-hydroxy-(2S)-glutathionyl-1,2-dihydronaphthalene [cytosol]
   Genes: MGST1

56. (No2) (HMR_7013No2)
   2.0276e-07 prot_Q9H4Y5 [extracellular] + pmet_HMR_7013 [cytosol] => (1S)-hydroxy-(2S)-glutathionyl-1,2-dihydronaphthalene [cytosol]
   Genes: GSTO2

57. (No3) (HMR_7013No3)
   2.0276e-07 prot_Q99735 [extracellular] + pmet_HMR_7013 [cytosol] => (1S)-hydroxy-(2S)-glutathionyl-1,2-dihydronaphthalene [cytosol]
   Genes: MGST2

58. (No4) (HMR_7013No4)
   2.0276e-07 prot_P09488 [extracellular] + pmet_HMR_7013 [cytosol] => (1S)-hydroxy-(2S)-glutathionyl-1,2-dihydronaphthalene [cytosol]
   Genes: GSTM1

59. (No5) (HMR_7013No5)
   2.0276e-07 prot_P21266 [extracellular] + pmet_HMR_7013 [cytosol] => (1S)-hydroxy-(2S)-glutathionyl-1,2-dihydronaphthalene [cytosol]
   Genes: GSTM3

60. (No6) (HMR_7013No6)
   2.0276e-07 prot_O14880 [extracellular] + pmet_HMR_7013 [cytosol] => (1S)-hydroxy-(2S)-glutathionyl-1,2-dihydronaphthalene [cytosol]
   Genes: MGST3

61. (No7) (HMR_7013No7)
   2.0276e-07 prot_P78417 [extracellular] + pmet_HMR_7013 [cytosol] => (1S)-hydroxy-(2S)-glutathionyl-1,2-dihydronaphthalene [cytosol]
   Genes: GSTO1

62. (No8) (HMR_7013No8)
   2.0276e-07 prot_Q03013 [extracellular] + pmet_HMR_7013 [cytosol] => (1S)-hydroxy-(2S)-glutathionyl-1,2-dihydronaphthalene [cytosol]
   Genes: GSTM4

63. (No9) (HMR_7013No9)
   2.0276e-07 prot_O15217 [extracellular] + pmet_HMR_7013 [cytosol] => (1S)-hydroxy-(2S)-glutathionyl-1,2-dihydronaphthalene [cytosol]
   Genes: GSTA4

64. (No10) (HMR_7013No10)
   2.0276e-07 prot_Q9Y2Q3 [extracellular] + pmet_HMR_7013 [cytosol] => (1S)-hydroxy-(2S)-glutathionyl-1,2-dihydronaphthalene [cytosol]
   Genes: GSTK1

65. (No11) (HMR_7013No11)
   2.0276e-07 prot_P28161 [extracellular] + pmet_HMR_7013 [cytosol] => (1S)-hydroxy-(2S)-glutathionyl-1,2-dihydronaphthalene [cytosol]
   Genes: GSTM2

66. (No12) (HMR_7013No12)
   2.0276e-07 prot_P08263 [extracellular] + pmet_HMR_7013 [cytosol] => (1S)-hydroxy-(2S)-glutathionyl-1,2-dihydronaphthalene [cytosol]
   Genes: GSTA1

67. (No13) (HMR_7013No13)
   2.0276e-07 prot_P09210 [extracellular] + pmet_HMR_7013 [cytosol] => (1S)-hydroxy-(2S)-glutathionyl-1,2-dihydronaphthalene [cytosol]
   Genes: GSTA2

68. (arm) (arm_HMR_7022)
   aflatoxin B1-exo-8,9-epoxide + GSH => pmet_HMR_7022  (cytosol)
   Genes: MGST1 or GSTO2 or MGST2 or GSTM1 or GSTM3 or MGST3 or GSTO1 or GSTM4 or GSTA4 or GSTT1 or GSTK1 or GSTM2 or GSTA1 or GSTA2

69. (No1) (HMR_7022No1)
   2.0276e-07 prot_P10620 [extracellular] + pmet_HMR_7022 [cytosol] => aflatoxin B1-exo-8,9-epoxide-GSH [cytosol]
   Genes: MGST1

70. (No2) (HMR_7022No2)
   2.0276e-07 prot_Q9H4Y5 [extracellular] + pmet_HMR_7022 [cytosol] => aflatoxin B1-exo-8,9-epoxide-GSH [cytosol]
   Genes: GSTO2

71. (No3) (HMR_7022No3)
   2.0276e-07 prot_Q99735 [extracellular] + pmet_HMR_7022 [cytosol] => aflatoxin B1-exo-8,9-epoxide-GSH [cytosol]
   Genes: MGST2

72. (No4) (HMR_7022No4)
   2.0276e-07 prot_P09488 [extracellular] + pmet_HMR_7022 [cytosol] => aflatoxin B1-exo-8,9-epoxide-GSH [cytosol]
   Genes: GSTM1

73. (No5) (HMR_7022No5)
   2.0276e-07 prot_P21266 [extracellular] + pmet_HMR_7022 [cytosol] => aflatoxin B1-exo-8,9-epoxide-GSH [cytosol]
   Genes: GSTM3

74. (No6) (HMR_7022No6)
   2.0276e-07 prot_O14880 [extracellular] + pmet_HMR_7022 [cytosol] => aflatoxin B1-exo-8,9-epoxide-GSH [cytosol]
   Genes: MGST3

75. (No7) (HMR_7022No7)
   2.0276e-07 prot_P78417 [extracellular] + pmet_HMR_7022 [cytosol] => aflatoxin B1-exo-8,9-epoxide-GSH [cytosol]
   Genes: GSTO1

76. (No8) (HMR_7022No8)
   2.0276e-07 prot_Q03013 [extracellular] + pmet_HMR_7022 [cytosol] => aflatoxin B1-exo-8,9-epoxide-GSH [cytosol]
   Genes: GSTM4

77. (No9) (HMR_7022No9)
   2.0276e-07 prot_O15217 [extracellular] + pmet_HMR_7022 [cytosol] => aflatoxin B1-exo-8,9-epoxide-GSH [cytosol]
   Genes: GSTA4

78. (No10) (HMR_7022No10)
   2.0276e-07 prot_Q9Y2Q3 [extracellular] + pmet_HMR_7022 [cytosol] => aflatoxin B1-exo-8,9-epoxide-GSH [cytosol]
   Genes: GSTK1

79. (No11) (HMR_7022No11)
   2.0276e-07 prot_P28161 [extracellular] + pmet_HMR_7022 [cytosol] => aflatoxin B1-exo-8,9-epoxide-GSH [cytosol]
   Genes: GSTM2

80. (No12) (HMR_7022No12)
   2.0276e-07 prot_P08263 [extracellular] + pmet_HMR_7022 [cytosol] => aflatoxin B1-exo-8,9-epoxide-GSH [cytosol]
   Genes: GSTA1

81. (No13) (HMR_7022No13)
   2.0276e-07 prot_P09210 [extracellular] + pmet_HMR_7022 [cytosol] => aflatoxin B1-exo-8,9-epoxide-GSH [cytosol]
   Genes: GSTA2

82. (arm) (arm_HMR_7029)
   GSH + trichloroethene => pmet_HMR_7029  (cytosol)
   Genes: MGST1 or GSTO2 or MGST2 or GSTM1 or GSTM3 or MGST3 or GSTO1 or GSTM4 or GSTA4 or GSTT1 or GSTK1 or GSTM2 or GSTA1 or GSTA2

83. (No1) (HMR_7029No1)
   2.0276e-07 prot_P10620 [extracellular] + pmet_HMR_7029 [cytosol] => hydrochloride [cytosol] + S-(1,2-dichlorovinyl)glutathione [cytosol]
   Genes: MGST1

84. (No2) (HMR_7029No2)
   2.0276e-07 prot_Q9H4Y5 [extracellular] + pmet_HMR_7029 [cytosol] => hydrochloride [cytosol] + S-(1,2-dichlorovinyl)glutathione [cytosol]
   Genes: GSTO2

85. (No3) (HMR_7029No3)
   2.0276e-07 prot_Q99735 [extracellular] + pmet_HMR_7029 [cytosol] => hydrochloride [cytosol] + S-(1,2-dichlorovinyl)glutathione [cytosol]
   Genes: MGST2

86. (No4) (HMR_7029No4)
   2.0276e-07 prot_P09488 [extracellular] + pmet_HMR_7029 [cytosol] => hydrochloride [cytosol] + S-(1,2-dichlorovinyl)glutathione [cytosol]
   Genes: GSTM1

87. (No5) (HMR_7029No5)
   2.0276e-07 prot_P21266 [extracellular] + pmet_HMR_7029 [cytosol] => hydrochloride [cytosol] + S-(1,2-dichlorovinyl)glutathione [cytosol]
   Genes: GSTM3

88. (No6) (HMR_7029No6)
   2.0276e-07 prot_O14880 [extracellular] + pmet_HMR_7029 [cytosol] => hydrochloride [cytosol] + S-(1,2-dichlorovinyl)glutathione [cytosol]
   Genes: MGST3

89. (No7) (HMR_7029No7)
   2.0276e-07 prot_P78417 [extracellular] + pmet_HMR_7029 [cytosol] => hydrochloride [cytosol] + S-(1,2-dichlorovinyl)glutathione [cytosol]
   Genes: GSTO1

90. (No8) (HMR_7029No8)
   2.0276e-07 prot_Q03013 [extracellular] + pmet_HMR_7029 [cytosol] => hydrochloride [cytosol] + S-(1,2-dichlorovinyl)glutathione [cytosol]
   Genes: GSTM4

91. (No9) (HMR_7029No9)
   2.0276e-07 prot_O15217 [extracellular] + pmet_HMR_7029 [cytosol] => hydrochloride [cytosol] + S-(1,2-dichlorovinyl)glutathione [cytosol]
   Genes: GSTA4

92. (No10) (HMR_7029No10)
   2.0276e-07 prot_Q9Y2Q3 [extracellular] + pmet_HMR_7029 [cytosol] => hydrochloride [cytosol] + S-(1,2-dichlorovinyl)glutathione [cytosol]
   Genes: GSTK1

93. (No11) (HMR_7029No11)
   2.0276e-07 prot_P28161 [extracellular] + pmet_HMR_7029 [cytosol] => hydrochloride [cytosol] + S-(1,2-dichlorovinyl)glutathione [cytosol]
   Genes: GSTM2

94. (No12) (HMR_7029No12)
   2.0276e-07 prot_P08263 [extracellular] + pmet_HMR_7029 [cytosol] => hydrochloride [cytosol] + S-(1,2-dichlorovinyl)glutathione [cytosol]
   Genes: GSTA1

95. (No13) (HMR_7029No13)
   2.0276e-07 prot_P09210 [extracellular] + pmet_HMR_7029 [cytosol] => hydrochloride [cytosol] + S-(1,2-dichlorovinyl)glutathione [cytosol]
   Genes: GSTA2

96. (arm) (arm_HMR_7041)
   bromobenzene-3,4-oxide + GSH => pmet_HMR_7041  (cytosol)
   Genes: MGST1 or GSTO2 or MGST2 or GSTM1 or GSTM3 or MGST3 or GSTO1 or GSTM4 or GSTA4 or GSTT1 or GSTK1 or GSTM2 or GSTA1 or GSTA2

97. (No1) (HMR_7041No1)
   2.0276e-07 prot_P10620 [extracellular] + pmet_HMR_7041 [cytosol] => 3,4-dihydro-3-hydroxy-4-S-glutathionyl bromobenzene [cytosol]
   Genes: MGST1

98. (No2) (HMR_7041No2)
   2.0276e-07 prot_Q9H4Y5 [extracellular] + pmet_HMR_7041 [cytosol] => 3,4-dihydro-3-hydroxy-4-S-glutathionyl bromobenzene [cytosol]
   Genes: GSTO2

99. (No3) (HMR_7041No3)
   2.0276e-07 prot_Q99735 [extracellular] + pmet_HMR_7041 [cytosol] => 3,4-dihydro-3-hydroxy-4-S-glutathionyl bromobenzene [cytosol]
   Genes: MGST2

100. (No4) (HMR_7041No4)
   2.0276e-07 prot_P09488 [extracellular] + pmet_HMR_7041 [cytosol] => 3,4-dihydro-3-hydroxy-4-S-glutathionyl bromobenzene [cytosol]
   Genes: GSTM1

101. (No5) (HMR_7041No5)
   2.0276e-07 prot_P21266 [extracellular] + pmet_HMR_7041 [cytosol] => 3,4-dihydro-3-hydroxy-4-S-glutathionyl bromobenzene [cytosol]
   Genes: GSTM3

102. (No6) (HMR_7041No6)
   2.0276e-07 prot_O14880 [extracellular] + pmet_HMR_7041 [cytosol] => 3,4-dihydro-3-hydroxy-4-S-glutathionyl bromobenzene [cytosol]
   Genes: MGST3

103. (No7) (HMR_7041No7)
   2.0276e-07 prot_P78417 [extracellular] + pmet_HMR_7041 [cytosol] => 3,4-dihydro-3-hydroxy-4-S-glutathionyl bromobenzene [cytosol]
   Genes: GSTO1

104. (No8) (HMR_7041No8)
   2.0276e-07 prot_Q03013 [extracellular] + pmet_HMR_7041 [cytosol] => 3,4-dihydro-3-hydroxy-4-S-glutathionyl bromobenzene [cytosol]
   Genes: GSTM4

105. (No9) (HMR_7041No9)
   2.0276e-07 prot_O15217 [extracellular] + pmet_HMR_7041 [cytosol] => 3,4-dihydro-3-hydroxy-4-S-glutathionyl bromobenzene [cytosol]
   Genes: GSTA4

106. (No10) (HMR_7041No10)
   2.0276e-07 prot_Q9Y2Q3 [extracellular] + pmet_HMR_7041 [cytosol] => 3,4-dihydro-3-hydroxy-4-S-glutathionyl bromobenzene [cytosol]
   Genes: GSTK1

107. (No11) (HMR_7041No11)
   2.0276e-07 prot_P28161 [extracellular] + pmet_HMR_7041 [cytosol] => 3,4-dihydro-3-hydroxy-4-S-glutathionyl bromobenzene [cytosol]
   Genes: GSTM2

108. (No12) (HMR_7041No12)
   2.0276e-07 prot_P08263 [extracellular] + pmet_HMR_7041 [cytosol] => 3,4-dihydro-3-hydroxy-4-S-glutathionyl bromobenzene [cytosol]
   Genes: GSTA1

109. (No13) (HMR_7041No13)
   2.0276e-07 prot_P09210 [extracellular] + pmet_HMR_7041 [cytosol] => 3,4-dihydro-3-hydroxy-4-S-glutathionyl bromobenzene [cytosol]
   Genes: GSTA2

110. (arm) (arm_HMR_7050)
   bromobenzene-2,3-oxide + GSH => pmet_HMR_7050  (cytosol)
   Genes: MGST1 or GSTO2 or MGST2 or GSTM1 or GSTM3 or MGST3 or GSTO1 or GSTM4 or GSTA4 or GSTT1 or GSTK1 or GSTM2 or GSTA1 or GSTA2

111. (No1) (HMR_7050No1)
   2.0276e-07 prot_P10620 [extracellular] + pmet_HMR_7050 [cytosol] => 2,3-dihydro-2-S-glutathionyl-3-hydroxy bromobenzene [cytosol]
   Genes: MGST1

112. (No2) (HMR_7050No2)
   2.0276e-07 prot_Q9H4Y5 [extracellular] + pmet_HMR_7050 [cytosol] => 2,3-dihydro-2-S-glutathionyl-3-hydroxy bromobenzene [cytosol]
   Genes: GSTO2

113. (No3) (HMR_7050No3)
   2.0276e-07 prot_Q99735 [extracellular] + pmet_HMR_7050 [cytosol] => 2,3-dihydro-2-S-glutathionyl-3-hydroxy bromobenzene [cytosol]
   Genes: MGST2

114. (No4) (HMR_7050No4)
   2.0276e-07 prot_P09488 [extracellular] + pmet_HMR_7050 [cytosol] => 2,3-dihydro-2-S-glutathionyl-3-hydroxy bromobenzene [cytosol]
   Genes: GSTM1

115. (No5) (HMR_7050No5)
   2.0276e-07 prot_P21266 [extracellular] + pmet_HMR_7050 [cytosol] => 2,3-dihydro-2-S-glutathionyl-3-hydroxy bromobenzene [cytosol]
   Genes: GSTM3

116. (No6) (HMR_7050No6)
   2.0276e-07 prot_O14880 [extracellular] + pmet_HMR_7050 [cytosol] => 2,3-dihydro-2-S-glutathionyl-3-hydroxy bromobenzene [cytosol]
   Genes: MGST3

117. (No7) (HMR_7050No7)
   2.0276e-07 prot_P78417 [extracellular] + pmet_HMR_7050 [cytosol] => 2,3-dihydro-2-S-glutathionyl-3-hydroxy bromobenzene [cytosol]
   Genes: GSTO1

118. (No8) (HMR_7050No8)
   2.0276e-07 prot_Q03013 [extracellular] + pmet_HMR_7050 [cytosol] => 2,3-dihydro-2-S-glutathionyl-3-hydroxy bromobenzene [cytosol]
   Genes: GSTM4

119. (No9) (HMR_7050No9)
   2.0276e-07 prot_O15217 [extracellular] + pmet_HMR_7050 [cytosol] => 2,3-dihydro-2-S-glutathionyl-3-hydroxy bromobenzene [cytosol]
   Genes: GSTA4

120. (No10) (HMR_7050No10)
   2.0276e-07 prot_Q9Y2Q3 [extracellular] + pmet_HMR_7050 [cytosol] => 2,3-dihydro-2-S-glutathionyl-3-hydroxy bromobenzene [cytosol]
   Genes: GSTK1

121. (No11) (HMR_7050No11)
   2.0276e-07 prot_P28161 [extracellular] + pmet_HMR_7050 [cytosol] => 2,3-dihydro-2-S-glutathionyl-3-hydroxy bromobenzene [cytosol]
   Genes: GSTM2

122. (No12) (HMR_7050No12)
   2.0276e-07 prot_P08263 [extracellular] + pmet_HMR_7050 [cytosol] => 2,3-dihydro-2-S-glutathionyl-3-hydroxy bromobenzene [cytosol]
   Genes: GSTA1

123. (No13) (HMR_7050No13)
   2.0276e-07 prot_P09210 [extracellular] + pmet_HMR_7050 [cytosol] => 2,3-dihydro-2-S-glutathionyl-3-hydroxy bromobenzene [cytosol]
   Genes: GSTA2

124. (arm) (arm_HMR_7079)
   1-nitronaphthalene-5,6-oxide + GSH => pmet_HMR_7079  (cytosol)
   Genes: MGST1 or GSTO2 or MGST2 or GSTM1 or GSTM3 or MGST3 or GSTO1 or GSTM4 or GSTA4 or GSTT1 or GSTK1 or GSTM2 or GSTA1 or GSTA2

125. (No1) (HMR_7079No1)
   2.0276e-07 prot_P10620 [extracellular] + pmet_HMR_7079 [cytosol] => 1-nitro-5-hydroxy-6-glutathionyl-5,6-dihydronaphthalene [cytosol]
   Genes: MGST1

126. (No2) (HMR_7079No2)
   2.0276e-07 prot_Q9H4Y5 [extracellular] + pmet_HMR_7079 [cytosol] => 1-nitro-5-hydroxy-6-glutathionyl-5,6-dihydronaphthalene [cytosol]
   Genes: GSTO2

127. (No3) (HMR_7079No3)
   2.0276e-07 prot_Q99735 [extracellular] + pmet_HMR_7079 [cytosol] => 1-nitro-5-hydroxy-6-glutathionyl-5,6-dihydronaphthalene [cytosol]
   Genes: MGST2

128. (No4) (HMR_7079No4)
   2.0276e-07 prot_P09488 [extracellular] + pmet_HMR_7079 [cytosol] => 1-nitro-5-hydroxy-6-glutathionyl-5,6-dihydronaphthalene [cytosol]
   Genes: GSTM1

129. (No5) (HMR_7079No5)
   2.0276e-07 prot_P21266 [extracellular] + pmet_HMR_7079 [cytosol] => 1-nitro-5-hydroxy-6-glutathionyl-5,6-dihydronaphthalene [cytosol]
   Genes: GSTM3

130. (No6) (HMR_7079No6)
   2.0276e-07 prot_O14880 [extracellular] + pmet_HMR_7079 [cytosol] => 1-nitro-5-hydroxy-6-glutathionyl-5,6-dihydronaphthalene [cytosol]
   Genes: MGST3

131. (No7) (HMR_7079No7)
   2.0276e-07 prot_P78417 [extracellular] + pmet_HMR_7079 [cytosol] => 1-nitro-5-hydroxy-6-glutathionyl-5,6-dihydronaphthalene [cytosol]
   Genes: GSTO1

132. (No8) (HMR_7079No8)
   2.0276e-07 prot_Q03013 [extracellular] + pmet_HMR_7079 [cytosol] => 1-nitro-5-hydroxy-6-glutathionyl-5,6-dihydronaphthalene [cytosol]
   Genes: GSTM4

133. (No9) (HMR_7079No9)
   2.0276e-07 prot_O15217 [extracellular] + pmet_HMR_7079 [cytosol] => 1-nitro-5-hydroxy-6-glutathionyl-5,6-dihydronaphthalene [cytosol]
   Genes: GSTA4

134. (No10) (HMR_7079No10)
   2.0276e-07 prot_Q9Y2Q3 [extracellular] + pmet_HMR_7079 [cytosol] => 1-nitro-5-hydroxy-6-glutathionyl-5,6-dihydronaphthalene [cytosol]
   Genes: GSTK1

135. (No11) (HMR_7079No11)
   2.0276e-07 prot_P28161 [extracellular] + pmet_HMR_7079 [cytosol] => 1-nitro-5-hydroxy-6-glutathionyl-5,6-dihydronaphthalene [cytosol]
   Genes: GSTM2

136. (No12) (HMR_7079No12)
   2.0276e-07 prot_P08263 [extracellular] + pmet_HMR_7079 [cytosol] => 1-nitro-5-hydroxy-6-glutathionyl-5,6-dihydronaphthalene [cytosol]
   Genes: GSTA1

137. (No13) (HMR_7079No13)
   2.0276e-07 prot_P09210 [extracellular] + pmet_HMR_7079 [cytosol] => 1-nitro-5-hydroxy-6-glutathionyl-5,6-dihydronaphthalene [cytosol]
   Genes: GSTA2

138. (arm) (arm_HMR_7080)
   1-nitronaphthalene-5,6-oxide + GSH => pmet_HMR_7080  (cytosol)
   Genes: MGST1 or GSTO2 or MGST2 or GSTM1 or GSTM3 or MGST3 or GSTO1 or GSTM4 or GSTA4 or GSTT1 or GSTK1 or GSTM2 or GSTA1 or GSTA2

139. (No1) (HMR_7080No1)
   2.0276e-07 prot_P10620 [extracellular] + pmet_HMR_7080 [cytosol] => 1-nitro-5-glutathionyl-6-hydroxy-5,6-dihydronaphthalene [cytosol]
   Genes: MGST1

140. (No2) (HMR_7080No2)
   2.0276e-07 prot_Q9H4Y5 [extracellular] + pmet_HMR_7080 [cytosol] => 1-nitro-5-glutathionyl-6-hydroxy-5,6-dihydronaphthalene [cytosol]
   Genes: GSTO2

141. (No3) (HMR_7080No3)
   2.0276e-07 prot_Q99735 [extracellular] + pmet_HMR_7080 [cytosol] => 1-nitro-5-glutathionyl-6-hydroxy-5,6-dihydronaphthalene [cytosol]
   Genes: MGST2

142. (No4) (HMR_7080No4)
   2.0276e-07 prot_P09488 [extracellular] + pmet_HMR_7080 [cytosol] => 1-nitro-5-glutathionyl-6-hydroxy-5,6-dihydronaphthalene [cytosol]
   Genes: GSTM1

143. (No5) (HMR_7080No5)
   2.0276e-07 prot_P21266 [extracellular] + pmet_HMR_7080 [cytosol] => 1-nitro-5-glutathionyl-6-hydroxy-5,6-dihydronaphthalene [cytosol]
   Genes: GSTM3

144. (No6) (HMR_7080No6)
   2.0276e-07 prot_O14880 [extracellular] + pmet_HMR_7080 [cytosol] => 1-nitro-5-glutathionyl-6-hydroxy-5,6-dihydronaphthalene [cytosol]
   Genes: MGST3

145. (No7) (HMR_7080No7)
   2.0276e-07 prot_P78417 [extracellular] + pmet_HMR_7080 [cytosol] => 1-nitro-5-glutathionyl-6-hydroxy-5,6-dihydronaphthalene [cytosol]
   Genes: GSTO1

146. (No8) (HMR_7080No8)
   2.0276e-07 prot_Q03013 [extracellular] + pmet_HMR_7080 [cytosol] => 1-nitro-5-glutathionyl-6-hydroxy-5,6-dihydronaphthalene [cytosol]
   Genes: GSTM4

147. (No9) (HMR_7080No9)
   2.0276e-07 prot_O15217 [extracellular] + pmet_HMR_7080 [cytosol] => 1-nitro-5-glutathionyl-6-hydroxy-5,6-dihydronaphthalene [cytosol]
   Genes: GSTA4

148. (No10) (HMR_7080No10)
   2.0276e-07 prot_Q9Y2Q3 [extracellular] + pmet_HMR_7080 [cytosol] => 1-nitro-5-glutathionyl-6-hydroxy-5,6-dihydronaphthalene [cytosol]
   Genes: GSTK1

149. (No11) (HMR_7080No11)
   2.0276e-07 prot_P28161 [extracellular] + pmet_HMR_7080 [cytosol] => 1-nitro-5-glutathionyl-6-hydroxy-5,6-dihydronaphthalene [cytosol]
   Genes: GSTM2

150. (No12) (HMR_7080No12)
   2.0276e-07 prot_P08263 [extracellular] + pmet_HMR_7080 [cytosol] => 1-nitro-5-glutathionyl-6-hydroxy-5,6-dihydronaphthalene [cytosol]
   Genes: GSTA1

151. (No13) (HMR_7080No13)
   2.0276e-07 prot_P09210 [extracellular] + pmet_HMR_7080 [cytosol] => 1-nitro-5-glutathionyl-6-hydroxy-5,6-dihydronaphthalene [cytosol]
   Genes: GSTA2

152. (arm) (arm_HMR_7083)
   1-nitronaphthalene-7,8-oxide + GSH => pmet_HMR_7083  (cytosol)
   Genes: MGST1 or GSTO2 or MGST2 or GSTM1 or GSTM3 or MGST3 or GSTO1 or GSTM4 or GSTA4 or GSTT1 or GSTK1 or GSTM2 or GSTA1 or GSTA2

153. (No1) (HMR_7083No1)
   2.0276e-07 prot_P10620 [extracellular] + pmet_HMR_7083 [cytosol] => 1-nitro-7-hydroxy-8-glutathionyl-7,8-dihydronaphthalene [cytosol]
   Genes: MGST1

154. (No2) (HMR_7083No2)
   2.0276e-07 prot_Q9H4Y5 [extracellular] + pmet_HMR_7083 [cytosol] => 1-nitro-7-hydroxy-8-glutathionyl-7,8-dihydronaphthalene [cytosol]
   Genes: GSTO2

155. (No3) (HMR_7083No3)
   2.0276e-07 prot_Q99735 [extracellular] + pmet_HMR_7083 [cytosol] => 1-nitro-7-hydroxy-8-glutathionyl-7,8-dihydronaphthalene [cytosol]
   Genes: MGST2

156. (No4) (HMR_7083No4)
   2.0276e-07 prot_P09488 [extracellular] + pmet_HMR_7083 [cytosol] => 1-nitro-7-hydroxy-8-glutathionyl-7,8-dihydronaphthalene [cytosol]
   Genes: GSTM1

157. (No5) (HMR_7083No5)
   2.0276e-07 prot_P21266 [extracellular] + pmet_HMR_7083 [cytosol] => 1-nitro-7-hydroxy-8-glutathionyl-7,8-dihydronaphthalene [cytosol]
   Genes: GSTM3

158. (No6) (HMR_7083No6)
   2.0276e-07 prot_O14880 [extracellular] + pmet_HMR_7083 [cytosol] => 1-nitro-7-hydroxy-8-glutathionyl-7,8-dihydronaphthalene [cytosol]
   Genes: MGST3

159. (No7) (HMR_7083No7)
   2.0276e-07 prot_P78417 [extracellular] + pmet_HMR_7083 [cytosol] => 1-nitro-7-hydroxy-8-glutathionyl-7,8-dihydronaphthalene [cytosol]
   Genes: GSTO1

160. (No8) (HMR_7083No8)
   2.0276e-07 prot_Q03013 [extracellular] + pmet_HMR_7083 [cytosol] => 1-nitro-7-hydroxy-8-glutathionyl-7,8-dihydronaphthalene [cytosol]
   Genes: GSTM4

161. (No9) (HMR_7083No9)
   2.0276e-07 prot_O15217 [extracellular] + pmet_HMR_7083 [cytosol] => 1-nitro-7-hydroxy-8-glutathionyl-7,8-dihydronaphthalene [cytosol]
   Genes: GSTA4

162. (No10) (HMR_7083No10)
   2.0276e-07 prot_Q9Y2Q3 [extracellular] + pmet_HMR_7083 [cytosol] => 1-nitro-7-hydroxy-8-glutathionyl-7,8-dihydronaphthalene [cytosol]
   Genes: GSTK1

163. (No11) (HMR_7083No11)
   2.0276e-07 prot_P28161 [extracellular] + pmet_HMR_7083 [cytosol] => 1-nitro-7-hydroxy-8-glutathionyl-7,8-dihydronaphthalene [cytosol]
   Genes: GSTM2

164. (No12) (HMR_7083No12)
   2.0276e-07 prot_P08263 [extracellular] + pmet_HMR_7083 [cytosol] => 1-nitro-7-hydroxy-8-glutathionyl-7,8-dihydronaphthalene [cytosol]
   Genes: GSTA1

165. (No13) (HMR_7083No13)
   2.0276e-07 prot_P09210 [extracellular] + pmet_HMR_7083 [cytosol] => 1-nitro-7-hydroxy-8-glutathionyl-7,8-dihydronaphthalene [cytosol]
   Genes: GSTA2

166. (arm) (arm_HMR_7084)
   1-nitronaphthalene-7,8-oxide + GSH => pmet_HMR_7084  (cytosol)
   Genes: MGST1 or GSTO2 or MGST2 or GSTM1 or GSTM3 or MGST3 or GSTO1 or GSTM4 or GSTA4 or GSTT1 or GSTK1 or GSTM2 or GSTA1 or GSTA2

167. (No1) (HMR_7084No1)
   2.0276e-07 prot_P10620 [extracellular] + pmet_HMR_7084 [cytosol] => 1-nitro-7-glutathionyl-8-hydroxy-7,8-dihydronaphthalene [cytosol]
   Genes: MGST1

168. (No2) (HMR_7084No2)
   2.0276e-07 prot_Q9H4Y5 [extracellular] + pmet_HMR_7084 [cytosol] => 1-nitro-7-glutathionyl-8-hydroxy-7,8-dihydronaphthalene [cytosol]
   Genes: GSTO2

169. (No3) (HMR_7084No3)
   2.0276e-07 prot_Q99735 [extracellular] + pmet_HMR_7084 [cytosol] => 1-nitro-7-glutathionyl-8-hydroxy-7,8-dihydronaphthalene [cytosol]
   Genes: MGST2

170. (No4) (HMR_7084No4)
   2.0276e-07 prot_P09488 [extracellular] + pmet_HMR_7084 [cytosol] => 1-nitro-7-glutathionyl-8-hydroxy-7,8-dihydronaphthalene [cytosol]
   Genes: GSTM1

171. (No5) (HMR_7084No5)
   2.0276e-07 prot_P21266 [extracellular] + pmet_HMR_7084 [cytosol] => 1-nitro-7-glutathionyl-8-hydroxy-7,8-dihydronaphthalene [cytosol]
   Genes: GSTM3

172. (No6) (HMR_7084No6)
   2.0276e-07 prot_O14880 [extracellular] + pmet_HMR_7084 [cytosol] => 1-nitro-7-glutathionyl-8-hydroxy-7,8-dihydronaphthalene [cytosol]
   Genes: MGST3

173. (No7) (HMR_7084No7)
   2.0276e-07 prot_P78417 [extracellular] + pmet_HMR_7084 [cytosol] => 1-nitro-7-glutathionyl-8-hydroxy-7,8-dihydronaphthalene [cytosol]
   Genes: GSTO1

174. (No8) (HMR_7084No8)
   2.0276e-07 prot_Q03013 [extracellular] + pmet_HMR_7084 [cytosol] => 1-nitro-7-glutathionyl-8-hydroxy-7,8-dihydronaphthalene [cytosol]
   Genes: GSTM4

175. (No9) (HMR_7084No9)
   2.0276e-07 prot_O15217 [extracellular] + pmet_HMR_7084 [cytosol] => 1-nitro-7-glutathionyl-8-hydroxy-7,8-dihydronaphthalene [cytosol]
   Genes: GSTA4

176. (No10) (HMR_7084No10)
   2.0276e-07 prot_Q9Y2Q3 [extracellular] + pmet_HMR_7084 [cytosol] => 1-nitro-7-glutathionyl-8-hydroxy-7,8-dihydronaphthalene [cytosol]
   Genes: GSTK1

177. (No11) (HMR_7084No11)
   2.0276e-07 prot_P28161 [extracellular] + pmet_HMR_7084 [cytosol] => 1-nitro-7-glutathionyl-8-hydroxy-7,8-dihydronaphthalene [cytosol]
   Genes: GSTM2

178. (No12) (HMR_7084No12)
   2.0276e-07 prot_P08263 [extracellular] + pmet_HMR_7084 [cytosol] => 1-nitro-7-glutathionyl-8-hydroxy-7,8-dihydronaphthalene [cytosol]
   Genes: GSTA1

179. (No13) (HMR_7084No13)
   2.0276e-07 prot_P09210 [extracellular] + pmet_HMR_7084 [cytosol] => 1-nitro-7-glutathionyl-8-hydroxy-7,8-dihydronaphthalene [cytosol]
   Genes: GSTA2

180. (arm) (arm_HMR_7089)
   2,2-dichloroacetaldehyde + GSH => pmet_HMR_7089  (cytosol)
   Genes: MGST1 or GSTO2 or MGST2 or GSTM1 or GSTM3 or MGST3 or GSTO1 or GSTM4 or GSTA4 or GSTT1 or GSTK1 or GSTM2 or GSTA1 or GSTA2

181. (No1) (HMR_7089No1)
   2.0276e-07 prot_P10620 [extracellular] + pmet_HMR_7089 [cytosol] => S-(2,2-dichloro-1-hydroxy)ethyl glutathione [cytosol]
   Genes: MGST1

182. (No2) (HMR_7089No2)
   2.0276e-07 prot_Q9H4Y5 [extracellular] + pmet_HMR_7089 [cytosol] => S-(2,2-dichloro-1-hydroxy)ethyl glutathione [cytosol]
   Genes: GSTO2

183. (No3) (HMR_7089No3)
   2.0276e-07 prot_Q99735 [extracellular] + pmet_HMR_7089 [cytosol] => S-(2,2-dichloro-1-hydroxy)ethyl glutathione [cytosol]
   Genes: MGST2

184. (No4) (HMR_7089No4)
   2.0276e-07 prot_P09488 [extracellular] + pmet_HMR_7089 [cytosol] => S-(2,2-dichloro-1-hydroxy)ethyl glutathione [cytosol]
   Genes: GSTM1

185. (No5) (HMR_7089No5)
   2.0276e-07 prot_P21266 [extracellular] + pmet_HMR_7089 [cytosol] => S-(2,2-dichloro-1-hydroxy)ethyl glutathione [cytosol]
   Genes: GSTM3

186. (No6) (HMR_7089No6)
   2.0276e-07 prot_O14880 [extracellular] + pmet_HMR_7089 [cytosol] => S-(2,2-dichloro-1-hydroxy)ethyl glutathione [cytosol]
   Genes: MGST3

187. (No7) (HMR_7089No7)
   2.0276e-07 prot_P78417 [extracellular] + pmet_HMR_7089 [cytosol] => S-(2,2-dichloro-1-hydroxy)ethyl glutathione [cytosol]
   Genes: GSTO1

188. (No8) (HMR_7089No8)
   2.0276e-07 prot_Q03013 [extracellular] + pmet_HMR_7089 [cytosol] => S-(2,2-dichloro-1-hydroxy)ethyl glutathione [cytosol]
   Genes: GSTM4

189. (No9) (HMR_7089No9)
   2.0276e-07 prot_O15217 [extracellular] + pmet_HMR_7089 [cytosol] => S-(2,2-dichloro-1-hydroxy)ethyl glutathione [cytosol]
   Genes: GSTA4